Methane metabolism - Xylophilus rhododendri
KEGG pathway xyk00680
Organism: Xylophilus rhododendri (Prokaryotes > Bacteria > Betaproteobacteria > Xylophilus)
Projected from a reference pathway through KEGG orthologs, so not all of it need apply to this organism.
Class: Metabolism > Energy metabolism

Methane is metabolized principally by methanotrophs and methanogens in the global carbon cycle. Methanotrophs consume methane as the only source of carbon, while methanogens produce methane as a metabolic byproduct. Methylotrophs, which are microorganisms that can obtain energy for growth by oxidizing one-carbon compounds, such as methanol and methane, are situated between methanotrophs and methanogens. Methanogens can obtain energy for growth by converting a limited number of substrates to methane under anaerobic conditions. Three types of methanogenic pathways are known: CO2 to methane, methanol to methane, and acetate to methane. Methanogens use 2-mercaptoethanesulfonate (CoM; coenzyme M) as the terminal methyl carrier in methanogenesis and have four enzymes for CoM biosynthesis. Coenzyme B-Coenzyme M heterodisulfide reductase (Hdr), requiring for the final reaction steps of methanogenic pathway, is divided into two types: cytoplasmic HdrABC in most methanogens and membrane-bound HdrED in Methanosarcina species. In methanotrophs and methyltrophs methane is oxidized to form formaldehyde, which is at the diverging point for further oxidation to CO2 for energy source and assimilation for biosynthesis. There are three pathways that convert formaldehyde to C2 or C3 compounds: serine pathway, ribulose monophosphate pathway, and xylulose monophosphate pathway. The first two pathways are found in prokaryotes and the third is found in yeast. As a special case of methylotrophs, various amines can be used as carbon sources in trimethylamine metabolism.

Serine biosynthesis, glycerate-3P => serine (module M00020, complete in this genome):
1. 3-Phospho-D-glycerate => 3-Phosphonooxypyruvate. 3-Phospho-D-glycerate + NAD+ <=> 3-Phosphonooxypyruvate + NADH + H+ (R01513, EC 1.1.1.95). Catalysed by D-3-phosphoglycerate dehydrogenase / 2-oxoglutarate reductase: GT347_00195, GT347_04295, GT347_06210, GT347_08925, GT347_10915, GT347_15320, GT347_16670, GT347_17815, serA (GT347_23055), GT347_24580, GT347_24630, GT347_25585.
2. 3-Phosphonooxypyruvate => O-Phospho-L-serine. O-Phospho-L-serine + 2-Oxoglutarate <=> 3-Phosphonooxypyruvate + L-Glutamate (R04173, EC 2.6.1.52). Catalysed by phosphoserine aminotransferase: serC (GT347_19410).
3. O-Phospho-L-serine => L-Serine. O-Phospho-L-serine + H2O <=> L-Serine + Orthophosphate (R00582, EC 3.1.3.3). Catalysed by phosphoserine phosphatase: serB (GT347_02820).

Formaldehyde assimilation, serine pathway (module M00346, partly present):
1. Glycine => L-Serine. 5,10-Methylenetetrahydrofolate + Glycine + H2O <=> Tetrahydrofolate + L-Serine (R00945, EC 2.1.2.1). Catalysed by glycine hydroxymethyltransferase: GT347_14145, GT347_19795.
2. L-Serine => Hydroxypyruvate. Reaction R00588. No gene is listed for this step.
3. Hydroxypyruvate => D-Glycerate. D-Glycerate + NAD+ <=> Hydroxypyruvate + NADH + H+ (R01388, EC 1.1.1.29). Catalysed by glycerate dehydrogenase: GT347_17095.
4. D-Glycerate => 2-Phospho-D-glycerate. D-Glycerate + ATP <=> 2-Phospho-D-glycerate + ADP (R08572, EC 2.7.1.165). Catalysed by glycerate 2-kinase: GT347_17100.
5. 2-Phospho-D-glycerate <=> Phosphoenolpyruvate. 2-Phospho-D-glycerate <=> Phosphoenolpyruvate + H2O (R00658, EC 4.2.1.11). Catalysed by enolase 1/2/3: GT347_04490.
6. Phosphoenolpyruvate => Oxaloacetate. Orthophosphate + Oxaloacetate <=> H2O + Phosphoenolpyruvate + CO2 (R00345, EC 4.1.1.31). Catalysed by phosphoenolpyruvate carboxylase: GT347_20475.
7. Oxaloacetate => (S)-Malate. (S)-Malate + NAD+ <=> Oxaloacetate + NADH + H+ (R00342, EC 1.1.1.37). Catalysed by malate dehydrogenase: GT347_23410.
8. (S)-Malate => L-Malyl-CoA. Reaction R01256. No gene is listed for this step.
9. L-Malyl-CoA => Glyoxylate. L-Malyl-CoA <=> Acetyl-CoA + Glyoxylate (R00473, EC 4.1.3.24). Catalysed by malyl-CoA/(S)-citramalyl-CoA lyase: GT347_12545.
10. Glyoxylate => Glycine. Reaction R00588. No gene is listed for this step.

Formaldehyde assimilation, xylulose monophosphate pathway (module M00344, partly present):
1. Formaldehyde => Glycerone. Reaction R01440. No gene is listed for this step.
2. Glycerone => Glycerone phosphate. Reaction R01011. No gene is listed for this step.
3. Glycerone phosphate <=> D-Fructose 1,6-bisphosphate. D-Fructose 1,6-bisphosphate <=> Glycerone phosphate + D-Glyceraldehyde 3-phosphate (R01068, EC 4.1.2.13). Catalysed by fructose-bisphosphate aldolase, class II: GT347_13625.
4. D-Fructose 1,6-bisphosphate => D-Fructose 6-phosphate. D-Fructose 1,6-bisphosphate + H2O <=> D-Fructose 6-phosphate + Orthophosphate (R00762, EC 3.1.3.11). Catalysed by fructose-1,6-bisphosphatase I: GT347_04965.

Further reactions:
Acetate <=> Acetyl-CoA. ATP + Acetate + CoA <=> AMP + Diphosphate + Acetyl-CoA (R00235, EC 6.2.1.1). Catalysed by acetyl-CoA synthetase: acs (GT347_23570).
(2R)-3-Sulfolactate => 3-Sulfopyruvate. (2R)-3-Sulfolactate + NAD+ <=> 3-Sulfopyruvate + NADH + H+ (R07136, EC 1.1.1.37). Catalysed by malate dehydrogenase: GT347_23410.
L-Serine => 5,10-Methylenetetrahydromethanopterin. L-Serine + 5,6,7,8-Tetrahydromethanopterin <=> 5,10-Methylenetetrahydromethanopterin + Glycine + H2O (R09099, EC 2.1.2.1). Catalysed by glycine hydroxymethyltransferase: GT347_14145, GT347_19795.
2-Phospho-D-glycerate <=> 3-Phospho-D-glycerate (R01518, EC 5.4.2.11). Catalysed by 2,3-bisphosphoglycerate-dependent phosphoglycerate mutase: gpmA (GT347_16465), GT347_17000; 2,3-bisphosphoglycerate-dependent phosphoglycerate mutase: GT347_07370, GT347_10605.
Formate => CO2. Formate + NAD+ <=> H+ + CO2 + NADH (R00519, EC 1.17.1.9). Catalysed by formate dehydrogenase iron-sulfur subunit: fdxH (GT347_11460); formate dehydrogenase subunit gamma: GT347_11465.
Pyruvate => Phosphoenolpyruvate. ATP + Pyruvate + H2O <=> AMP + Phosphoenolpyruvate + Orthophosphate (R00199, EC 2.7.9.2). Catalysed by pyruvate, water dikinase: ppsA (GT347_22765).
S-(Hydroxymethyl)glutathione => S-Formylglutathione. S-(Hydroxymethyl)glutathione + NAD+ <=> S-Formylglutathione + NADH + H+ (R06983, EC 1.1.1.284). Catalysed by S-(hydroxymethyl)glutathione dehydrogenase / alcohol dehydrogenase: GT347_23365.
S-Formylglutathione => Formate. S-Formylglutathione + H2O <=> Formate + Glutathione (R00527, EC 3.1.2.12). Catalysed by S-formylglutathione hydrolase: fghA (GT347_23360).

Compounds on the reference map, across all species:
CO2; Pyruvate; Acetyl-CoA; Acetate; Oxaloacetate; Glycine; Glyoxylate; Formate; L-Serine; Formaldehyde; Phosphoenolpyruvate; L-Tyrosine; D-Fructose 6-phosphate; Tetrahydrofolate; Glycerone phosphate; D-Glyceraldehyde 3-phosphate; Methanol; 5,10-Methylenetetrahydrofolate; (S)-Malate; Hydroxypyruvate; Glycerone; 3-Phospho-D-glycerate; D-Ribulose 5-phosphate; Methylamine; Acetyl phosphate; D-Xylulose 5-phosphate; CO; D-Glycerate; 2-Oxoadipate; D-Fructose 1,6-bisphosphate; Tyramine; Dimethylamine; Trimethylamine; Sulfoacetaldehyde; 2-Phospho-D-glycerate; Methanofuran; Coenzyme F420; Formylmethanofuran; O-Phospho-L-serine; S-Formylglutathione; N-Methyl-L-glutamate; Reduced coenzyme F420; Trimethylamine N-oxide; 5,6,7,8-Tetrahydromethanopterin; 5-Formyl-5,6,7,8-tetrahydromethanopterin; Methane; 3-Phosphonooxypyruvate; Coenzyme M; 2-(Methylthio)ethanesulfonate; 5,10-Methenyltetrahydromethanopterin; L-Malyl-CoA; 5,10-Methylenetetrahydromethanopterin; 5-Methyl-5,6,7,8-tetrahydromethanopterin; Coenzyme B; 5-Amino-6-(1-D-ribitylamino)uracil; Coenzyme M 7-mercaptoheptanoylthreonine-phosphate heterodisulfide; 3-Sulfopyruvate; D-arabino-Hex-3-ulose 6-phosphate; (2R)-O-Phospho-3-sulfolactate; (2R)-3-Sulfolactate; S-(Hydroxymethyl)glutathione; (R)-(Homo)2-citrate; 2-Oxopimelate; 2-Oxosuberate; 7-Oxoheptanoic acid; 7-Mercaptoheptanoic acid; 7-Mercaptoheptanoylthreonine; (-)-threo-Iso(homo)2-citrate; (R)-(Homo)3-citrate; (-)-threo-Iso(homo)3-citrate; 5-Methyl-H4SPT; Tetrahydrosarcinapterin; Coenzyme F420-3; Coenzyme F420-1; Coenzyme F420-0; 7,8-Didemethyl-8-hydroxy-5-deazariboflavin; (2S)-Lactyl-2-diphospho-5'-guanosine; (2S)-2-Phospholactate; cis-(Homo)2-aconitate; cis-(Homo)3-aconitate; gamma-Glutamyltyramine; (5-Formylfuran-3-yl)methyl phosphate; [5-(Aminomethyl)furan-3-yl]methyl phosphate; [5-(Aminomethyl)furan-3-yl]methyl diphosphate; (4-{4-[2-(gamma-L-Glutamylamino)ethyl]phenoxymethyl}furan-2-yl)methanamine; 5-Amino-5-(4-hydroxybenzyl)-6-(D-ribitylimino)-5,6-dihydrouracil; Dehydro coenzyme F420-0; Enolpyruvoyl-2-diphospho-5'-guanosine

Modules complete in this genome:
Serine biosynthesis, glycerate-3P => serine (M00020)

Related pathways:
Glycolysis / Gluconeogenesis; Pentose phosphate pathway; Glycine, serine and threonine metabolism; Lysine biosynthesis; Glyoxylate and dicarboxylate metabolism; Other carbon fixation pathways; Riboflavin metabolism; Folate biosynthesis; Nitrogen metabolism; Sulfur metabolism
